Tetrahydrofolate biosynthesis in Origma solitaria

Class: Cofactor biosynthesis. Proteins placed by automatic annotation (unreviewed entries).

Sub-pathway: 5,6,7,8-tetrahydrofolate from 7,8-dihydrofolate
Step 1 of 1: dihydrofolate reductase (EC 1.5.1.3). Genes: Dhfr (ORISOL_R10235, A0A7K6DLC1)
  (6S)-5,6,7,8-tetrahydrofolate + NADP(+) = 7,8-dihydrofolate + NADPH + H(+) [RHEA:15009]
